# RNA biosynthesis > RNA polymerase II-dependent transcription > transcription co-activation > MEDIATOR complex > head module > component MED30

Organism: Zoysia japonica ssp. nagirizaki
Source: MapMan bin assignment (PLAZA 5.0)

Genes assigned to this bin (2):
- Zjn_sc00006.1.g05240.1.sm.mk
- Zjn_sc00090.1.g00780.1.sm.mkhc

Identifier: 15.3.4.4.1.10
Parent bin: RNA biosynthesis > RNA polymerase II-dependent transcription > transcription co-activation > MEDIATOR complex > head module
